One subsystem of EMBL GEMs Bartonella vinsonii subsp berkhoffii str Winnie, a genome-scale metabolic model of Bartonella vinsonii subsp berkhoffii str Winnie: 3 reactions and 3 genes.
The model file names no subsystems; reactions are grouped by the subsystem or pathway that their identifiers have in BiGG, VMH, KEGG or MetaCyc, so a group may be only a fragment of its pathway.

1. Glycerol-3-phosphate dehydrogenase (FAD), EC 1.1.99.5
   FAD + Glycerol 3-phosphate -> Dihydroxyacetone phosphate + FADH2  (cytosol)
   Genes: WP_015399035.1

2. Inositol 2-dehydrogenase, EC 1.1.1.18
   Myo-Inositol + NAD+ -> H+ + NADH + 2-Inosose  (cytosol)
   Genes: WP_015399227.1

3. Pyruvate,phosphate dikinase., EC 2.7.9.1
   ATP + Phosphate + Pyruvate -> AMP + H+ + Phosphoenolpyruvate + Diphosphate  (cytosol)
   Genes: WP_015398852.1

Genes: WP_015399035.1, WP_015399227.1, WP_015398852.1

Subsystem: Central Metabolism